Pathway: Tyrosine metabolism - Pandoraea thiooxydans
KEGG pathway ptx00350
Organism: Pandoraea thiooxydans (Prokaryotes > Bacteria > Betaproteobacteria > Pandoraea)
Derived from the reference map by orthology, which does not show that the pathway is active here.
Class: Metabolism > Amino acid metabolism

[Tyrosine degradation, tyrosine => homogentisate (module M00044, complete in this genome)]
1. L-Tyrosine <=> 3-(4-Hydroxyphenyl)pyruvate. L-Tyrosine + 2-Oxoglutarate <=> 3-(4-Hydroxyphenyl)pyruvate + L-Glutamate (R00734, EC 2.6.1.1, 2.6.1.57, 2.6.1.9). Catalysed by aspartate aminotransferase: ABW99_00920, ABW99_17005; histidinol-phosphate aminotransferase: ABW99_06710, ABW99_10065, ABW99_18395; aromatic-amino-acid transaminase: ABW99_00935, ABW99_03025.
2. 3-(4-Hydroxyphenyl)pyruvate => Homogentisate. 3-(4-Hydroxyphenyl)pyruvate + Oxygen <=> Homogentisate + CO2 (R02521, EC 1.13.11.27). Catalysed by 4-hydroxyphenylpyruvate dioxygenase: ABW99_17870.
3. Homogentisate => 4-Maleylacetoacetate. Homogentisate + Oxygen <=> 4-Maleylacetoacetate (R02519, EC 1.13.11.5). Catalysed by homogentisate 1,2-dioxygenase: ABW99_02870.
4. 4-Maleylacetoacetate <=> 4-Fumarylacetoacetate (R03181, EC 5.2.1.2). Catalysed by maleylacetoacetate isomerase: ABW99_14420.
5. 4-Fumarylacetoacetate => Acetoacetate + Fumarate. Acetoacetate + Fumarate <=> 4-Fumarylacetoacetate + H2O (R01364, EC 3.7.1.2). Catalysed by fumarylacetoacetase: ABW99_02865; fumarylacetoacetate (FAA) hydrolase: ABW99_14770.

[Homoprotocatechuate degradation, homoprotocatechuate => 2-oxohept-3-enedioate (module M00533, complete in this genome)]
1. 3,4-Dihydroxyphenylacetate <=> 2-Hydroxy-5-carboxymethylmuconate semialdehyde. 3,4-Dihydroxyphenylacetate + Oxygen <=> 2-Hydroxy-5-carboxymethylmuconate semialdehyde (R03303, EC 1.13.11.15). Catalysed by 3,4-dihydroxyphenylacetate 2,3-dioxygenase: ABW99_06785.
2. 2-Hydroxy-5-carboxymethylmuconate semialdehyde <=> 5-Carboxymethyl-2-hydroxymuconate. 2-Hydroxy-5-carboxymethylmuconate semialdehyde + NAD+ + H2O <=> 5-Carboxymethyl-2-hydroxymuconate + NADH + H+ (R04418, EC 1.2.1.60). Catalysed by 5-carboxymethyl-2-hydroxymuconic-semialdehyde dehydrogenase: ABW99_06780.
3. 5-Carboxymethyl-2-hydroxymuconate <=> 5-Carboxy-2-oxohept-3-enedioate (R04379, EC 5.3.3.10). Catalysed by 5-carboxymethyl-2-hydroxymuconate isomerase: ABW99_06790.
4. 5-Carboxy-2-oxohept-3-enedioate => 2-Hydroxyhepta-2,4-dienedioate. 5-Carboxy-2-oxohept-3-enedioate <=> 2-Hydroxyhepta-2,4-dienedioate + CO2 (R04380, EC 4.1.1.68). Catalysed by 5-oxopent-3-ene-1,2,5-tricarboxylate decarboxylase / 2-hydroxyhepta-2,4-diene-1,7-dioate isomerase: ABW99_06770, ABW99_06775.
5. 2-Hydroxyhepta-2,4-dienedioate <=> 2-Oxohept-3-enedioate. 2-Oxohept-3-enedioate <=> 2-Hydroxyhepta-2,4-dienedioate (R04134, EC 5.3.3.-). Catalysed by 5-oxopent-3-ene-1,2,5-tricarboxylate decarboxylase / 2-hydroxyhepta-2,4-diene-1,7-dioate isomerase: ABW99_06770, ABW99_06775.

[Further reactions]
  3,4-Dihydroxyphenylacetaldehyde => 3,4-Dihydroxyphenylacetate. 3,4-Dihydroxyphenylacetaldehyde + NAD+ + H2O <=> 3,4-Dihydroxyphenylacetate + NADH + H+ (R03300, EC 1.2.1.39). Catalysed by phenylacetaldehyde dehydrogenase: ABW99_20690.
  L-Tyrosine <=> Phenol. L-Tyrosine + H2O <=> Phenol + Pyruvate + Ammonia (R00728, EC 4.1.99.2). Catalysed by tyrosine phenol-lyase: ABW99_12265.
  4-Hydroxyphenylacetaldehyde <=> 4-Hydroxyphenylacetate. 4-Hydroxyphenylacetaldehyde + NAD+ + H2O <=> 4-Hydroxyphenylacetate + NADH + H+ (R02695, EC 1.2.1.39). Catalysed by phenylacetaldehyde dehydrogenase: ABW99_20690.
  3-Fumarylpyruvate => Pyruvate + Fumarate. 3-Fumarylpyruvate + H2O <=> Fumarate + Pyruvate (R01085, EC 3.7.1.20). Catalysed by fumarylpyruvate hydrolase: ABW99_14425.
  2-Hydroxyhepta-2,4-dienedioate => 2,4-Dihydroxyhept-2-enedioate. 2-Hydroxyhepta-2,4-dienedioate + H2O <=> 2,4-Dihydroxyhept-2-enedioate (R06897, EC 4.2.1.-). Catalysed by 2-oxo-hept-3-ene-1,7-dioate hydratase: ABW99_06795.
  2,4-Dihydroxyhept-2-enedioate => Succinate semialdehyde. Succinate semialdehyde + Pyruvate <=> 2,4-Dihydroxyhept-2-enedioate (R01647, EC 4.1.2.52). Catalysed by 4-hydroxy-2-oxoheptanedioate aldolase: ABW99_06800.
  Succinate semialdehyde => Succinate. Succinate semialdehyde + NAD+ + H2O <=> Succinate + NADH + H+ (R00713, EC 1.2.1.16). Catalysed by succinate-semialdehyde dehydrogenase / glutarate-semialdehyde dehydrogenase: gabD (ABW99_04255), ABW99_09525, gabD (ABW99_19870), ABW99_20655, gabD (ABW99_20660).
  Succinate semialdehyde => Succinate. Succinate semialdehyde + NADP+ + H2O <=> Succinate + NADPH + H+ (R00714, EC 1.2.1.16, 1.2.1.79). Catalysed by succinate-semialdehyde dehydrogenase / glutarate-semialdehyde dehydrogenase: gabD, ABW99_09525, ABW99_20655.
  2-Oxohept-3-enedioate => 2,4-Dihydroxyhept-2-enedioate. 2-Oxohept-3-enedioate + H2O <=> 2,4-Dihydroxyhept-2-enedioate (R04132, EC 4.2.1.-). Catalysed by 2-oxo-hept-3-ene-1,7-dioate hydratase: ABW99_06795.
  3,4-Dihydroxyphenylethyleneglycol <=> 3,4-Dihydroxymandelaldehyde. 3,4-Dihydroxyphenylethyleneglycol + NAD+ <=> 3,4-Dihydroxymandelaldehyde + NADH + H+ (R04880, EC 1.1.1.1). Catalysed by S-(hydroxymethyl)glutathione dehydrogenase / alcohol dehydrogenase: ABW99_01155, ABW99_05345; alcohol dehydrogenase, propanol-preferring: ABW99_07190, ABW99_09530.

[Modules complete in this genome]
  Tyrosine degradation, tyrosine => homogentisate (M00044)
  Homoprotocatechuate degradation, homoprotocatechuate => 2-oxohept-3-enedioate (M00533)
